Glycerol degradation via glycerol kinase pathway in Paenibacillus montanisoli

Class: Polyol metabolism. Proteins placed by automatic annotation (unreviewed entries).

Sub-pathway: sn-glycerol 3-phosphate from glycerol
Step 1 of 1: glycerol kinase (EC 2.7.1.30). Genes: glpK (DL346_20780, A0A328U0X4)
  glycerol + ATP = sn-glycerol 3-phosphate + ADP + H(+) [RHEA:21644]
